Fructose and mannose metabolism in Yersinia pseudotuberculosis IP 31758
Subsystem of AGORA2 Yersinia pseudotuberculosis IP 31758, a genome-scale metabolic model of Yersinia pseudotuberculosis IP 31758, version 2.01. It holds 23 reactions and 44 genes.

1. alpha-D-mannosyl-3-phosphoglycerate phosphohydrolase
   2-(alpha-D-Mannosyl)-3-phosphoglycerate + H2O ⇌ H+ + 2(alpha-D-Mannosyl)-D-glycerate + phosphate  (cytosol)
   Genes: WP_012105483.1

2. ATP:erythritol 4-phosphotransferase
   ATP + Erythritol ⇌ ADP + D-Erythritol 4-phosphate  (cytosol)
   Genes: WP_012105622.1 or YPSIP31758_RS01800 or glpK [WP_002218876.1]

3. Fructose-2, 6-Bisphosphate 2-Phosphatase, EC 3.1.3.46
   beta-D-fructofuranose 2,6-bisphosphate(4-) + H2O → D-Fructose 6-phosphate + phosphate  (cytosol)
   Genes: YPSIP31758_RS16505

4. ADP:D-fructose-6-phosphate 1-phosphotransferase
   ADP + D-Fructose 6-phosphate ⇌ AMP + D-Fructose 1,6-bisphosphate + H+  (cytosol)
   Genes: YPSIP31758_RS03110 or WP_012104373.1 or WP_002212251.1 or YPSIP31758_RS12845 or YPSIP31758_RS01305

5. mannitol-1-phosphate 5-dehydrogenase, EC 1.1.1.17
   D-Mannitol 1-phosphate + NAD+ ⇌ D-Fructose 6-phosphate + H+ + NADH  (cytosol)
   Genes: (YPSIP31758_RS22065 or WP_012105967.1) or (YPSIP31758_RS22065 or WP_012105967.1)

6. Mannose-6-Phosphate Isomerase, EC 5.3.1.8
   D-Mannose 6-phosphate ⇌ D-Fructose 6-phosphate  (cytosol)
   Genes: YPSIP31758_RS10720 or YPSIP31758_RS16540 or WP_012105085.1

7. Fucokinase, EC 2.7.1.52
   ATP + L-fucose → ADP + L-Fucose 1-phosphate + H+  (cytosol)
   Genes: fruK [WP_002208798.1] or YPSIP31758_RS14685

8. Hexokinase (D-Mannose:ATP), EC 2.7.1.1, 2.7.1.7
   ATP + D-Mannose → ADP + H+ + D-Mannose 6-phosphate  (cytosol)

9. Phosphomannomutase, EC 5.4.2.8
   D-Mannose 1-phosphate ⇌ D-Mannose 6-phosphate  (cytosol)
   Genes: YPSIP31758_RS16530 or YPSIP31758_RS08975

10. Mannose-1-Phosphate Guanylyltransferase (GDP), EC 2.7.7.22
   GDP + H+ + D-Mannose 1-phosphate → GDP-alpha-D-mannose(2-) + phosphate  (cytosol)
   Genes: YPSIP31758_RS16540 or YPSIP31758_RS16540

11. GDP-D-Mannose Dehydratase, EC 4.2.1.47
   GDP-alpha-D-mannose(2-) → GDP-4-dehydro-6-deoxy-alpha-D-mannose(2-) + H2O  (cytosol)
   Genes: WP_011191888.1 or YPSIP31758_RS16550

12. GDP-L-Fucose Synthase, EC 1.1.1.271
   GDP-4-dehydro-6-deoxy-alpha-D-mannose(2-) + H+ + NADPH → GDP-L-fucose(2-) + NADP+  (cytosol)
   Genes: YPSIP31758_RS16545

13. Alpha-galactosidase (EC 3.2.1.22)
   H2O + mannotriose (beta-1,4) ⇌ D-Galactose + Melibiose  (cytosol)
   Genes: YPSIP31758_RS13285 or WP_012105304.1

14. D-mannitol dehydrogenase, EC 1.1.1.67, 1.1.1.11
   D-Mannitol + NAD+ ⇌ D-Fructose + H+ + NADH  (cytosol)
   Genes: WP_012105054.1 or YPSIP31758_RS10405

15. Hexokinase (D-Fructose:ATP), EC 2.7.1.1, 2.7.1.4
   ATP + D-Fructose → ADP + D-Fructose 6-phosphate + H+  (cytosol)

16. Ketohexokinase, EC 2.7.1.3
   ATP + D-Fructose → ADP + D-Fructose 1-phosphate + H+  (cytosol)
   Genes: YPSIP31758_RS20760

17. D-Fructose 1-Phosphate D-Glyceraldehyde-3-Phosphate-Lyase, EC 4.1.2.13
   D-Fructose 1-phosphate ⇌ Dihydroxyacetone phosphate + D-Glyceraldehyde  (cytosol)
   Genes: YPSIP31758_RS05575

18. Rhamnulose-1-phosphate aldolase, EC 4.1.2.19
   L-Rhamnulose 1-phosphate ⇌ Dihydroxyacetone phosphate + (S)-lactaldehyde  (cytosol)
   Genes: YPSIP31758_RS20165 or WP_011191600.1

19. Triokinase, EC 2.7.1.28
   ATP + D-Glyceraldehyde → ADP + Glyceraldehyde 3-phosphate + H+  (cytosol)
   Genes: YPSIP31758_RS21695 or WP_012105927.1

20. xylose isomerase, EC 5.3.1.5
   D-glucose ⇌ D-Fructose  (cytosol)
   Genes: (YPSIP31758_RS21935 or WP_002209593.1 or EL213_RS01795 [WP_002210024.1]) or (YPSIP31758_RS02880 or pgi [WP_002212085.1])

21. L-rhamnose isomerase, EC 5.3.1.14
   L-Rhamnose ⇌ L-Rhamnulose  (cytosol)
   Genes: (YPSIP31758_RS20160 or WP_012105828.1) or (WP_012105828.1 or YPSIP31758_RS20160)

22. rhamnulokinase, EC 2.7.1.5
   ATP + L-Rhamnulose → ADP + H+ + L-Rhamnulose 1-phosphate  (cytosol)
   Genes: WP_041175801.1 or YPSIP31758_RS20155

23. salicylaldehyde:NAD+ oxidoreductase
   H2O + NAD+ + Salicylaldehyde ⇌ 2 H+ + NADH + Salicylic acid, o-Hydroxybenzoic acid  (cytosol)
   Genes: EL213_RS06985 [WP_002209726.1] or asd [WP_002209507.1] or YPSIP31758_RS21500